Organism: Methyloceanibacter marginalis. Proteins placed by automatic annotation (unreviewed entries).

Sub-pathway: L-histidine from 5-phospho-alpha-D-ribose 1-diphosphate
Step 1 of 9: ATP phosphoribosyltransferase (EC 2.4.2.17). Genes: hisG (AUC71_06570, A0A1E3WDT5)
  1-(5-phospho-beta-D-ribosyl)-ATP + diphosphate = 5-phospho-alpha-D-ribose 1-diphosphate + ATP [RHEA:18473]
Step 2 of 9: phosphoribosyl-ATP diphosphatase (EC 3.6.1.31). Genes: AUC71_01455 (A0A1E3WC72)
  1-(5-phospho-beta-D-ribosyl)-ATP + H2O = 1-(5-phospho-beta-D-ribosyl)-5'-AMP + diphosphate + H(+) [RHEA:22828]
Step 3 of 9: phosphoribosyl-AMP cyclohydrolase (EC 3.5.4.19); phosphoribosyl-ATP diphosphatase (EC 3.6.1.31). Genes: hisI (AUC71_00045, A0A1E3WEE9)
  1-(5-phospho-beta-D-ribosyl)-5'-AMP + H2O = 1-(5-phospho-beta-D-ribosyl)-5-[(5-phospho-beta-D-ribosylamino)methylideneamino]imidazole-4-carboxamide [RHEA:20049]
  1-(5-phospho-beta-D-ribosyl)-ATP + H2O = 1-(5-phospho-beta-D-ribosyl)-5'-AMP + diphosphate + H(+) [RHEA:22828]
Step 4 of 9: 1-(5-phosphoribosyl)-5-[(5-phosphoribosylamino)methylideneamino]imidazole-4-carboxamide isomerase (EC 5.3.1.16). Genes: hisA (AUC71_01440, A0A1E3WA15)
  1-(5-phospho-beta-D-ribosyl)-5-[(5-phospho-beta-D-ribosylamino)methylideneamino]imidazole-4-carboxamide = 5-[(5-phospho-1-deoxy-D-ribulos-1-ylimino)methylamino]-1-(5-phospho-beta-D-ribosyl)imidazole-4-carboxamide [RHEA:15469]
Step 5 of 9: imidazole glycerol-phosphate synthase (EC 4.3.2.10). Genes: hisF (AUC71_01450, A0A1E3WA56)
  5-[(5-phospho-1-deoxy-D-ribulos-1-ylimino)methylamino]-1-(5-phospho-beta-D-ribosyl)imidazole-4-carboxamide + L-glutamine = D-erythro-1-(imidazol-4-yl)glycerol 3-phosphate + 5-amino-1-(5-phospho-beta-D-ribosyl)imidazole-4-carboxamide + L-glutamate + H(+) [RHEA:24793]
Step 5 of 9: imidazole glycerol-phosphate synthase (EC 4.3.2.10); glutaminase (EC 3.5.1.2). Genes: hisH (AUC71_01435, A0A1E3WA20)
  5-[(5-phospho-1-deoxy-D-ribulos-1-ylimino)methylamino]-1-(5-phospho-beta-D-ribosyl)imidazole-4-carboxamide + L-glutamine = D-erythro-1-(imidazol-4-yl)glycerol 3-phosphate + 5-amino-1-(5-phospho-beta-D-ribosyl)imidazole-4-carboxamide + L-glutamate + H(+) [RHEA:24793]
  L-glutamine + H2O = L-glutamate + NH4(+) [RHEA:15889]

Pathway: L-histidine biosynthesis (amino-acid biosynthesis) in Methyloceanibacter marginalis.
